Organism: Porphyridium purpureum. Proteins placed by automatic annotation (unreviewed entries).

Other members. Genes: FVE85_3232 (A0A5J4YU04)

Pathway: S-adenosylmethioninamine biosynthesis (amine and polyamine biosynthesis) in Porphyridium purpureum.
